# ORGLA04G0177200 targets (part 3 of 5)

Organism: Oryza glaberrima
Source: PlantRegMap
Method: promoter motif matches that lie in conserved elements or pass the FunTFBS conservation filter

Targets with a motif in a conserved element, continued:
EPlOGLG00000020655, EPlOGLG00000020689, EPlOGLG00000020791, EPlOGLG00000020837, EPlOGLG00000020861, EPlOGLG00000020932, EPlOGLG00000020942, EPlOGLG00000020957, EPlOGLG00000020985, EPlOGLG00000021028, EPlOGLG00000021086, EPlOGLG00000021154, EPlOGLG00000021707, EPlOGLG00000021748, EPlOGLG00000021764, EPlOGLG00000021769, EPlOGLG00000021812, EPlOGLG00000021821, EPlOGLG00000021899, EPlOGLG00000022078, EPlOGLG00000022303, EPlOGLG00000022386, EPlOGLG00000022502, EPlOGLG00000022512, EPlOGLG00000022587,
EPlOGLG00000022616, EPlOGLG00000022625, EPlOGLG00000022773, EPlOGLG00000022895, EPlOGLG00000022977, EPlOGLG00000023104, EPlOGLG00000023131, EPlOGLG00000023218, EPlOGLG00000023438, EPlOGLG00000023465, EPlOGLG00000023477, EPlOGLG00000023527, EPlOGLG00000023725, EPlOGLG00000023770, EPlOGLG00000023793, EPlOGLG00000023853, EPlOGLG00000023897, EPlOGLG00000023916, EPlOGLG00000023942, EPlOGLG00000023947, EPlOGLG00000023971, EPlOGLG00000023988, EPlOGLG00000024010, EPlOGLG00000024012, EPlOGLG00000024019,
EPlOGLG00000024067, EPlOGLG00000024071, EPlOGLG00000024139, EPlOGLG00000024140, EPlOGLG00000024208, EPlOGLG00000024230, EPlOGLG00000024253, EPlOGLG00000024264, EPlOGLG00000024290, EPlOGLG00000024308, EPlOGLG00000024319, EPlOGLG00000024329, EPlOGLG00000024348, EPlOGLG00000024358, EPlOGLG00000024418, EPlOGLG00000024468, EPlOGLG00000024501, EPlOGLG00000024533, EPlOGLG00000024544, EPlOGLG00000024571, EPlOGLG00000024576, EPlOGLG00000024583, EPlOGLG00000024601, EPlOGLG00000024609, EPlOGLG00000024614,
EPlOGLG00000024723, EPlOGLG00000024755, EPlOGLG00000024801, EPlOGLG00000024840, EPlOGLG00000024866, EPlOGLG00000024955, EPlOGLG00000024984, EPlOGLG00000024986, EPlOGLG00000025041, EPlOGLG00000025070, EPlOGLG00000025143, EPlOGLG00000025152, EPlOGLG00000025208, EPlOGLG00000025215, EPlOGLG00000025256, EPlOGLG00000025262, EPlOGLG00000025276, EPlOGLG00000025278, EPlOGLG00000025306, EPlOGLG00000025316, EPlOGLG00000025338, EPlOGLG00000025372, EPlOGLG00000025373, EPlOGLG00000025374, EPlOGLG00000025379,
EPlOGLG00000025428, EPlOGLG00000025431, EPlOGLG00000025432, EPlOGLG00000025435, EPlOGLG00000025440, EPlOGLG00000025442, EPlOGLG00000025446, EPlOGLG00000025452, EPlOGLG00000025467, EPlOGLG00000025481, EPlOGLG00000025588, EPlOGLG00000025597, EPlOGLG00000025632, EPlOGLG00000025640, EPlOGLG00000025721, EPlOGLG00000025741, EPlOGLG00000025872, EPlOGLG00000025891, EPlOGLG00000025939, EPlOGLG00000025951, EPlOGLG00000026115, EPlOGLG00000026307, EPlOGLG00000026316, EPlOGLG00000026342, EPlOGLG00000026367,
EPlOGLG00000026521, EPlOGLG00000026544, EPlOGLG00000026614, EPlOGLG00000026718, EPlOGLG00000026738, EPlOGLG00000026742, EPlOGLG00000026806, EPlOGLG00000026818, EPlOGLG00000026821, EPlOGLG00000026840, EPlOGLG00000026936, EPlOGLG00000026967, EPlOGLG00000026972, EPlOGLG00000027006, EPlOGLG00000027025, EPlOGLG00000027027, EPlOGLG00000027045, EPlOGLG00000027059, EPlOGLG00000027062, EPlOGLG00000027064, EPlOGLG00000027068, EPlOGLG00000027109, EPlOGLG00000027140, EPlOGLG00000027147, EPlOGLG00000027220,
EPlOGLG00000027315, EPlOGLG00000027732, EPlOGLG00000027819, EPlOGLG00000027954, EPlOGLG00000028013, EPlOGLG00000028090, EPlOGLG00000028124, EPlOGLG00000028185, EPlOGLG00000028341, EPlOGLG00000028470, EPlOGLG00000028502, EPlOGLG00000028607, EPlOGLG00000028650, EPlOGLG00000028736, EPlOGLG00000028856, EPlOGLG00000028989, EPlOGLG00000029031, EPlOGLG00000029193, EPlOGLG00000029202, EPlOGLG00000029227, EPlOGLG00000029276, EPlOGLG00000029293, EPlOGLG00000029337, EPlOGLG00000029387, EPlOGLG00000029389,
EPlOGLG00000029426, EPlOGLG00000029427, EPlOGLG00000029430, EPlOGLG00000029438, EPlOGLG00000029441, EPlOGLG00000029517, EPlOGLG00000029541, EPlOGLG00000029550, EPlOGLG00000029580, EPlOGLG00000029675, EPlOGLG00000029700, EPlOGLG00000029784, EPlOGLG00000029786, EPlOGLG00000029800, EPlOGLG00000029816, EPlOGLG00000029856, EPlOGLG00000029876, EPlOGLG00000029895, EPlOGLG00000029909, EPlOGLG00000029912, EPlOGLG00000029913, EPlOGLG00000029960, EPlOGLG00000029978, EPlOGLG00000030042, EPlOGLG00000030050,
EPlOGLG00000030051, EPlOGLG00000030054, EPlOGLG00000030099, EPlOGLG00000030375, EPlOGLG00000030419, EPlOGLG00000030440, EPlOGLG00000030441, EPlOGLG00000030443, EPlOGLG00000030452, EPlOGLG00000030524, EPlOGLG00000030584, EPlOGLG00000030620, EPlOGLG00000030651, EPlOGLG00000030677, EPlOGLG00000030770, EPlOGLG00000030788, EPlOGLG00000030818, EPlOGLG00000030819, EPlOGLG00000030823, EPlOGLG00000030834, EPlOGLG00000030857, EPlOGLG00000031053, EPlOGLG00000031135, EPlOGLG00000031233, EPlOGLG00000031345,
EPlOGLG00000031346, EPlOGLG00000031350, EPlOGLG00000031361, EPlOGLG00000031370, EPlOGLG00000031386, EPlOGLG00000031387, EPlOGLG00000031399, EPlOGLG00000031408, EPlOGLG00000031412, EPlOGLG00000031430, EPlOGLG00000031447, EPlOGLG00000031452, EPlOGLG00000031476, EPlOGLG00000031484, EPlOGLG00000031551, EPlOGLG00000031564, EPlOGLG00000031572, EPlOGLG00000031583, EPlOGLG00000031679, EPlOGLG00000031704, EPlOGLG00000031773, EPlOGLG00000031776, EPlOGLG00000031812, EPlOGLG00000031845, EPlOGLG00000031850,
EPlOGLG00000031890, EPlOGLG00000031961, EPlOGLG00000031987, EPlOGLG00000032105, EPlOGLG00000032161, EPlOGLG00000032166, EPlOGLG00000032173, EPlOGLG00000032203, EPlOGLG00000032214, EPlOGLG00000032262, EPlOGLG00000032284, EPlOGLG00000032310, EPlOGLG00000032400, EPlOGLG00000032686, EPlOGLG00000032718, EPlOGLG00000032798, EPlOGLG00000032814, EPlOGLG00000033010, EPlOGLG00000033134, EPlOGLG00000033137, EPlOGLG00000033156, EPlOGLG00000033187, EPlOGLG00000033254, EPlOGLG00000033297, EPlOGLG00000033298,
EPlOGLG00000033375, EPlOGLG00000033393, EPlOGLG00000033449, EPlOGLG00000033566, EPlOGLG00000033765, EPlOGLG00000034015, EPlOGLG00000034169, EPlOGLG00000034503, EPlOGLG00000034623, EPlOGLG00000034707, EPlOGLG00000034768, EPlOGLG00000034874, EPlOGLG00000034996, EPlOGLG00000035048, EPlOGLG00000035056, EPlOGLG00000035063, EPlOGLG00000035146, EPlOGLG00000035250, EPlOGLG00000035313, EPlOGLG00000035345, EPlOGLG00000035463, EPlOGLG00000035491, EPlOGLG00000035521, EPlOGLG00000035549, EPlOGLG00000035590,
EPlOGLG00000035612, EPlOGLG00000035629, EPlOGLG00000035643, EPlOGLG00000035691, EPlOGLG00000035708, EPlOGLG00000035826, EPlOGLG00000035846, EPlOGLG00000035970, EPlOGLG00000036003, EPlOGLG00000036107, EPlOGLG00000036149, EPlOGLG00000036209, EPlOGLG00000036225, EPlOGLG00000036331, EPlOGLG00000036386, EPlOGLG00000036429, EPlOGLG00000036462, EPlOGLG00000036480, EPlOGLG00000036537, EPlOGLG00000036645, EPlOGLG00000036708, EPlOGLG00000036793, EPlOGLG00000036915, EPlOGLG00000036923, EPlOGLG00000036978,
EPlOGLG00000037088, EPlOGLG00000037113, EPlOGLG00000037163, EPlOGLG00000037177, EPlOGLG00000037179, EPlOGLG00000037203, EPlOGLG00000037311, EPlOGLG00000037363, EPlOGLG00000037469, EPlOGLG00000037541, EPlOGLG00000037588, EPlOGLG00000037632, EPlOGLG00000037693, EPlOGLG00000037853, EPlOGLG00000037886, EPlOGLG00000037911, EPlOGLG00000037925, EPlOGLG00000037935, EPlOGLG00000038101, EPlOGLG00000038150, EPlOGLG00000038156, EPlOGLG00000038175, EPlOGLG00000038192, EPlOGLG00000038227, EPlOGLG00000038235,
EPlOGLG00000038250, EPlOGLG00000038353, EPlOGLG00000038414, EPlOGLG00000038489, EPlOGLG00000038572, EPlOGLG00000038644, EPlOGLG00000038649, EPlOGLG00000038650, EPlOGLG00000038687, EPlOGLG00000038693, EPlOGLG00000038790, EPlOGLG00000038834, EPlOGLG00000038906, EPlOGLG00000038929, EPlOGLG00000038958, EPlOGLG00000039190, EPlOGLG00000039361, EPlOGLG00000039380, EPlOGLG00000039434, EPlOGLG00000039443, EPlOGLG00000039521, EPlOGLG00000039595, EPlOGLG00000039798, EPlOGLG00000039819, EPlOGLG00000039958,
EPlOGLG00000040031, EPlOGLG00000040152, EPlOGLG00000040153, EPlOGLG00000040244, EPlOGLG00000040258, EPlOGLG00000040382, EPlOGLG00000040383, EPlOGLG00000040463, EPlOGLG00000040481, EPlOGLG00000040613, EPlOGLG00000040634, EPlOGLG00000040661, EPlOGLG00000040685, EPlOGLG00000040719, EPlOGLG00000040842, EPlOGLG00000040867, EPlOGLG00000040939, EPlOGLG00000040941, EPlOGLG00000040943, EPlOGLG00000040952, EPlOGLG00000040964, EPlOGLG00000040975, EPlOGLG00000040976, EPlOGLG00000041007, EPlOGLG00000041013,
EPlOGLG00000041028, EPlOGLG00000041030, EPlOGLG00000041031, EPlOGLG00000041045, EPlOGLG00000041055, EPlOGLG00000041063, EPlOGLG00000041082, EPlOGLG00000041122, MCM7, MENG, MLO, ORGLA01G0000200, ORGLA01G0000700, ORGLA01G0000900, ORGLA01G0001900, ORGLA01G0002900, ORGLA01G0003500, ORGLA01G0004100, ORGLA01G0004800, ORGLA01G0007100, ORGLA01G0007200, ORGLA01G0007300, ORGLA01G0008800, ORGLA01G0009000, ORGLA01G0010700,
ORGLA01G0012100, ORGLA01G0012200, ORGLA01G0015300, ORGLA01G0015900, ORGLA01G0016000, ORGLA01G0018400, ORGLA01G0018700, ORGLA01G0019100, ORGLA01G0019800, ORGLA01G0022200, ORGLA01G0022800, ORGLA01G0022900, ORGLA01G0023000, ORGLA01G0023400, ORGLA01G0023800, ORGLA01G0024000, ORGLA01G0024400, ORGLA01G0024800, ORGLA01G0026600, ORGLA01G0027500, ORGLA01G0027600, ORGLA01G0027900, ORGLA01G0028900, ORGLA01G0029000, ORGLA01G0029100,
ORGLA01G0029200, ORGLA01G0029500, ORGLA01G0029800, ORGLA01G0030100, ORGLA01G0030200, ORGLA01G0030300, ORGLA01G0031900, ORGLA01G0032600, ORGLA01G0032700, ORGLA01G0033000, ORGLA01G0033100, ORGLA01G0033600, ORGLA01G0034200, ORGLA01G0034600, ORGLA01G0037300, ORGLA01G0038800, ORGLA01G0039200, ORGLA01G0039800, ORGLA01G0040200, ORGLA01G0040500, ORGLA01G0040600, ORGLA01G0041000, ORGLA01G0041300, ORGLA01G0041500, ORGLA01G0042500,
ORGLA01G0043600, ORGLA01G0043900, ORGLA01G0044100, ORGLA01G0044600, ORGLA01G0045700, ORGLA01G0045800, ORGLA01G0046100, ORGLA01G0046200, ORGLA01G0046500, ORGLA01G0047700, ORGLA01G0047900, ORGLA01G0048700, ORGLA01G0050200, ORGLA01G0051100, ORGLA01G0051700, ORGLA01G0051800, ORGLA01G0053500, ORGLA01G0053800, ORGLA01G0054300, ORGLA01G0054400, ORGLA01G0055200, ORGLA01G0056400, ORGLA01G0058000, ORGLA01G0058400, ORGLA01G0058800,
ORGLA01G0060700, ORGLA01G0061300, ORGLA01G0061900, ORGLA01G0062500, ORGLA01G0062800, ORGLA01G0063400, ORGLA01G0065500, ORGLA01G0065600, ORGLA01G0065800, ORGLA01G0066200, ORGLA01G0066600, ORGLA01G0067300, ORGLA01G0068400, ORGLA01G0069500, ORGLA01G0069600, ORGLA01G0070700, ORGLA01G0071300, ORGLA01G0071700, ORGLA01G0072300, ORGLA01G0072600, ORGLA01G0072800, ORGLA01G0073900, ORGLA01G0074000, ORGLA01G0074200, ORGLA01G0074500,
ORGLA01G0075200, ORGLA01G0076900, ORGLA01G0077600, ORGLA01G0078700, ORGLA01G0079400, ORGLA01G0080200, ORGLA01G0080400, ORGLA01G0080700, ORGLA01G0080800, ORGLA01G0081200, ORGLA01G0081500, ORGLA01G0081700, ORGLA01G0083600, ORGLA01G0083800, ORGLA01G0084700, ORGLA01G0085100, ORGLA01G0086300, ORGLA01G0087000, ORGLA01G0087400, ORGLA01G0088100, ORGLA01G0089600, ORGLA01G0090300, ORGLA01G0091000, ORGLA01G0092100, ORGLA01G0094300,
ORGLA01G0096000, ORGLA01G0096200, ORGLA01G0096300, ORGLA01G0096500, ORGLA01G0096900, ORGLA01G0097100, ORGLA01G0097200, ORGLA01G0098200, ORGLA01G0100500, ORGLA01G0100600, ORGLA01G0101000, ORGLA01G0102400, ORGLA01G0102600, ORGLA01G0103100, ORGLA01G0103800, ORGLA01G0104900, ORGLA01G0105500, ORGLA01G0105600, ORGLA01G0106100, ORGLA01G0109200, ORGLA01G0109600, ORGLA01G0109700, ORGLA01G0109900, ORGLA01G0111800, ORGLA01G0113200,
ORGLA01G0113400, ORGLA01G0115000, ORGLA01G0115100, ORGLA01G0115900, ORGLA01G0117000, ORGLA01G0117300, ORGLA01G0119500, ORGLA01G0120200, ORGLA01G0120500, ORGLA01G0122100, ORGLA01G0124400, ORGLA01G0124500, ORGLA01G0126700, ORGLA01G0126800, ORGLA01G0127300, ORGLA01G0127500, ORGLA01G0129000, ORGLA01G0130200, ORGLA01G0131000, ORGLA01G0134000, ORGLA01G0134100, ORGLA01G0135200, ORGLA01G0137000, ORGLA01G0137600, ORGLA01G0137900,
ORGLA01G0140000, ORGLA01G0142300, ORGLA01G0142500, ORGLA01G0143000, ORGLA01G0144900, ORGLA01G0145400, ORGLA01G0146400, ORGLA01G0147500, ORGLA01G0148000, ORGLA01G0148600, ORGLA01G0148800, ORGLA01G0149100, ORGLA01G0150000, ORGLA01G0151900, ORGLA01G0153700, ORGLA01G0154000, ORGLA01G0156200, ORGLA01G0156400, ORGLA01G0156600, ORGLA01G0157600, ORGLA01G0158200, ORGLA01G0158800, ORGLA01G0159400, ORGLA01G0159900, ORGLA01G0160000,
ORGLA01G0160200, ORGLA01G0160300, ORGLA01G0160800, ORGLA01G0160900, ORGLA01G0161000, ORGLA01G0162600, ORGLA01G0162700, ORGLA01G0164000, ORGLA01G0164300, ORGLA01G0166700, ORGLA01G0166900, ORGLA01G0167500, ORGLA01G0167700, ORGLA01G0168000, ORGLA01G0168100, ORGLA01G0168300, ORGLA01G0169400, ORGLA01G0170200, ORGLA01G0170800, ORGLA01G0171100, ORGLA01G0171400, ORGLA01G0174200, ORGLA01G0175000, ORGLA01G0175200, ORGLA01G0175400,
ORGLA01G0176400, ORGLA01G0177200, ORGLA01G0178200, ORGLA01G0178500, ORGLA01G0178700, ORGLA01G0179100, ORGLA01G0179400, ORGLA01G0179500, ORGLA01G0179600, ORGLA01G0180900, ORGLA01G0181800, ORGLA01G0181900, ORGLA01G0182100, ORGLA01G0182300, ORGLA01G0183000, ORGLA01G0184400, ORGLA01G0184600, ORGLA01G0185800, ORGLA01G0185900, ORGLA01G0186000, ORGLA01G0186500, ORGLA01G0186800, ORGLA01G0187900, ORGLA01G0188000, ORGLA01G0188200,
ORGLA01G0188400, ORGLA01G0188600, ORGLA01G0188700, ORGLA01G0191400, ORGLA01G0192900, ORGLA01G0194300, ORGLA01G0194900, ORGLA01G0196100, ORGLA01G0196800, ORGLA01G0197200, ORGLA01G0197700, ORGLA01G0197800, ORGLA01G0198300, ORGLA01G0198500, ORGLA01G0198700, ORGLA01G0199700, ORGLA01G0200000, ORGLA01G0201200, ORGLA01G0202500, ORGLA01G0203000, ORGLA01G0203100, ORGLA01G0203700, ORGLA01G0204300, ORGLA01G0205500, ORGLA01G0205900,
ORGLA01G0206300, ORGLA01G0206700, ORGLA01G0206800, ORGLA01G0207100, ORGLA01G0207600, ORGLA01G0207700, ORGLA01G0208000, ORGLA01G0208300, ORGLA01G0208800, ORGLA01G0209000, ORGLA01G0209500, ORGLA01G0210300, ORGLA01G0210400, ORGLA01G0210500, ORGLA01G0210600, ORGLA01G0210800, ORGLA01G0210900, ORGLA01G0211200, ORGLA01G0212000, ORGLA01G0213300, ORGLA01G0213600, ORGLA01G0214300, ORGLA01G0214600, ORGLA01G0214700, ORGLA01G0214800,
ORGLA01G0215800, ORGLA01G0216800, ORGLA01G0217500, ORGLA01G0217800, ORGLA01G0219100, ORGLA01G0219300, ORGLA01G0221000, ORGLA01G0221300, ORGLA01G0221400, ORGLA01G0223200, ORGLA01G0223900, ORGLA01G0224000, ORGLA01G0224200, ORGLA01G0224700, ORGLA01G0225700, ORGLA01G0226400, ORGLA01G0226800, ORGLA01G0227100, ORGLA01G0228200, ORGLA01G0230700, ORGLA01G0230800, ORGLA01G0231700, ORGLA01G0231800, ORGLA01G0232000, ORGLA01G0232100,
ORGLA01G0232700, ORGLA01G0233200, ORGLA01G0233500, ORGLA01G0233800, ORGLA01G0233900, ORGLA01G0234300, ORGLA01G0234500, ORGLA01G0234700, ORGLA01G0234900, ORGLA01G0235100, ORGLA01G0235700, ORGLA01G0236000, ORGLA01G0236900, ORGLA01G0237800, ORGLA01G0239500, ORGLA01G0239800, ORGLA01G0240900, ORGLA01G0241000, ORGLA01G0241200, ORGLA01G0241300, ORGLA01G0242300, ORGLA01G0243600, ORGLA01G0243700, ORGLA01G0243900, ORGLA01G0244000,
ORGLA01G0244800, ORGLA01G0244900, ORGLA01G0245400, ORGLA01G0246300, ORGLA01G0247100, ORGLA01G0247400, ORGLA01G0248200, ORGLA01G0248800, ORGLA01G0249100, ORGLA01G0249500, ORGLA01G0249600, ORGLA01G0249800, ORGLA01G0250400, ORGLA01G0252500, ORGLA01G0253100, ORGLA01G0253200, ORGLA01G0253500, ORGLA01G0253600, ORGLA01G0254700, ORGLA01G0254900, ORGLA01G0255500, ORGLA01G0255900, ORGLA01G0256800, ORGLA01G0259000, ORGLA01G0259200,
ORGLA01G0259300, ORGLA01G0259400, ORGLA01G0260100, ORGLA01G0260600, ORGLA01G0261000, ORGLA01G0261100, ORGLA01G0261300, ORGLA01G0261900, ORGLA01G0262100, ORGLA01G0262500, ORGLA01G0263600, ORGLA01G0263900, ORGLA01G0264100, ORGLA01G0264500, ORGLA01G0264600, ORGLA01G0264900, ORGLA01G0265000, ORGLA01G0266500, ORGLA01G0266600, ORGLA01G0267000, ORGLA01G0267100, ORGLA01G0268400, ORGLA01G0268600, ORGLA01G0269400, ORGLA01G0269800,
ORGLA01G0270100, ORGLA01G0270500, ORGLA01G0270600, ORGLA01G0271200, ORGLA01G0271300, ORGLA01G0271400, ORGLA01G0271700, ORGLA01G0272300, ORGLA01G0272500, ORGLA01G0272600, ORGLA01G0273500, ORGLA01G0273600, ORGLA01G0274600, ORGLA01G0275400, ORGLA01G0275500, ORGLA01G0276000, ORGLA01G0276300, ORGLA01G0277700, ORGLA01G0277800, ORGLA01G0277900, ORGLA01G0278100, ORGLA01G0278500, ORGLA01G0278900, ORGLA01G0279100, ORGLA01G0279700,
ORGLA01G0279800, ORGLA01G0280500, ORGLA01G0280600, ORGLA01G0281200, ORGLA01G0282400, ORGLA01G0282500, ORGLA01G0282600, ORGLA01G0282700, ORGLA01G0282900, ORGLA01G0283000, ORGLA01G0283500, ORGLA01G0283800, ORGLA01G0285300, ORGLA01G0285900, ORGLA01G0286400, ORGLA01G0286700, ORGLA01G0287500, ORGLA01G0287600, ORGLA01G0288000, ORGLA01G0289500, ORGLA01G0289600, ORGLA01G0289900, ORGLA01G0290600, ORGLA01G0292200, ORGLA01G0292300,
ORGLA01G0292400, ORGLA01G0293000, ORGLA01G0294800, ORGLA01G0295300, ORGLA01G0295800, ORGLA01G0296400, ORGLA01G0296900, ORGLA01G0297300, ORGLA01G0297600, ORGLA01G0298000, ORGLA01G0299200, ORGLA01G0299400, ORGLA01G0299800, ORGLA01G0300000, ORGLA01G0300100, ORGLA01G0300300, ORGLA01G0300600, ORGLA01G0300700, ORGLA01G0301100, ORGLA01G0302100, ORGLA01G0302400, ORGLA01G0302700, ORGLA01G0303300, ORGLA01G0303500, ORGLA01G0304500,
ORGLA01G0305500, ORGLA01G0305700, ORGLA01G0306500, ORGLA01G0306800, ORGLA01G0307200, ORGLA01G0308300, ORGLA01G0308600, ORGLA01G0308900, ORGLA01G0309100, ORGLA01G0309900, ORGLA01G0310000, ORGLA01G0310100, ORGLA01G0310700, ORGLA01G0310800, ORGLA01G0311500, ORGLA01G0312000, ORGLA01G0312200, ORGLA01G0312800, ORGLA01G0313000, ORGLA01G0313400, ORGLA01G0313800, ORGLA01G0314400, ORGLA01G0314500, ORGLA01G0314800, ORGLA01G0316300,
ORGLA01G0316900, ORGLA01G0317400, ORGLA01G0317500, ORGLA01G0317600, ORGLA01G0318400, ORGLA01G0319700, ORGLA01G0319900, ORGLA01G0320100, ORGLA01G0320200, ORGLA01G0320600, ORGLA01G0320700, ORGLA01G0322000, ORGLA01G0322300, ORGLA01G0323100, ORGLA01G0323400, ORGLA01G0323500, ORGLA01G0324100, ORGLA01G0324900, ORGLA01G0325000, ORGLA01G0325300, ORGLA01G0325900, ORGLA01G0327700, ORGLA01G0327800, ORGLA01G0327900, ORGLA01G0328000,
ORGLA01G0328300, ORGLA01G0328400, ORGLA01G0328900, ORGLA01G0329200, ORGLA01G0329400, ORGLA01G0330100, ORGLA01G0330700, ORGLA01G0331000, ORGLA01G0333200, ORGLA01G0333600, ORGLA01G0334000, ORGLA01G0334800, ORGLA01G0334900, ORGLA01G0336000, ORGLA01G0336300, ORGLA01G0337500, ORGLA01G0338100, ORGLA01G0338200, ORGLA01G0338300, ORGLA01G0338600, ORGLA01G0339000, ORGLA01G0340000, ORGLA01G0341100, ORGLA01G0341900, ORGLA01G0342200,
ORGLA01G0343200, ORGLA01G0343300, ORGLA01G0343800, ORGLA01G0343900, ORGLA01G0344100, ORGLA01G0345100, ORGLA01G0345300, ORGLA01G0345800, ORGLA01G0346600, ORGLA01G0347000, ORGLA01G0347100, ORGLA01G0347400, ORGLA01G0347500, ORGLA01G0348300, ORGLA01G0348400, ORGLA01G0348500, ORGLA01G0348700, ORGLA01G0349900, ORGLA01G0350200, ORGLA01G0350300, ORGLA01G0351700, ORGLA01G0353200, ORGLA01G0353400, ORGLA01G0353900, ORGLA01G0354400,
ORGLA01G0354500, ORGLA01G0356500, ORGLA01G0356600, ORGLA01G0357000, ORGLA01G0357100, ORGLA01G0357200, ORGLA01G0358900, ORGLA01G0359300, ORGLA01G0359600, ORGLA01G0359700, ORGLA01G0359800, ORGLA01G0360200, ORGLA01G0361000, ORGLA01G0361700, ORGLA01G0362100, ORGLA01G0363400, ORGLA01G0363500, ORGLA01G0363700, ORGLA01G0364200, ORGLA01G0364500, ORGLA01G0364600, ORGLA01G0364900, ORGLA01G0365500, ORGLA01G0365700, ORGLA01G0365900,
ORGLA01G0366500, ORGLA01G0367000, ORGLA01G0367900, ORGLA01G0369000, ORGLA01G0369300, ORGLA01G0369900, ORGLA01G0371100, ORGLA01G0371300, ORGLA01G0371800, ORGLA01G0372100, ORGLA01G0372300, ORGLA01G0372400, ORGLA01G0372600, ORGLA01G0375900, ORGLA01G0376600, ORGLA01G0376800, ORGLA01G0377200, ORGLA01G0377400, ORGLA01G0377500, ORGLA01G0378400, ORGLA01G0378500, ORGLA01G0378700, ORGLA01G0380000, ORGLA01G0380200, ORGLA01G0380500,
ORGLA01G0381300, ORGLA01G0381500, ORGLA01G0381700, ORGLA01G0382200, ORGLA01G0383100, ORGLA01G0383400, ORGLA01G0383900, ORGLA01G0385000, ORGLA01G0386000, ORGLA01G0387800, ORGLA01G0388300, ORGLA01G0388600, ORGLA01G0388700, ORGLA01G0389200, ORGLA01G0389300, ORGLA01G0389400, ORGLA01G0391400, ORGLA01G0391900, ORGLA01G0392100, ORGLA01G0392700, ORGLA01G0392800, ORGLA01G0393400, ORGLA01G0393600, ORGLA01G0393800, ORGLA01G0394100,
ORGLA01G0395300, ORGLA01G0395400, ORGLA01G0396700, ORGLA01G0398100, ORGLA01G0398500, ORGLA01G0398800, ORGLA01G0399400, ORGLA01G0401000, ORGLA01G0402800, ORGLA01G0404100, ORGLA01G0404200, ORGLA01G0405100, ORGLA01G0405200, ORGLA01G0405600, ORGLA01G0406500, ORGLA01G0407000, ORGLA01G0412300, ORGLA01G0412700, ORGLA02G0000700, ORGLA02G0001000, ORGLA02G0001100, ORGLA02G0001700, ORGLA02G0001900, ORGLA02G0002800, ORGLA02G0003700,
ORGLA02G0003800, ORGLA02G0004100, ORGLA02G0004800, ORGLA02G0005200, ORGLA02G0005300, ORGLA02G0006700, ORGLA02G0006800, ORGLA02G0007100, ORGLA02G0007600, ORGLA02G0008400, ORGLA02G0009300, ORGLA02G0009400, ORGLA02G0009600, ORGLA02G0009700, ORGLA02G0009900, ORGLA02G0011400, ORGLA02G0011500, ORGLA02G0011600, ORGLA02G0011700, ORGLA02G0012400, ORGLA02G0012700, ORGLA02G0013200, ORGLA02G0013600, ORGLA02G0014200, ORGLA02G0014700,
ORGLA02G0014800, ORGLA02G0015500, ORGLA02G0015600, ORGLA02G0015800, ORGLA02G0016300, ORGLA02G0017500, ORGLA02G0018400, ORGLA02G0018500, ORGLA02G0019900, ORGLA02G0020100, ORGLA02G0020400, ORGLA02G0020800, ORGLA02G0021200, ORGLA02G0021300, ORGLA02G0022300, ORGLA02G0022500, ORGLA02G0022700, ORGLA02G0023100, ORGLA02G0023700, ORGLA02G0023800, ORGLA02G0024100, ORGLA02G0024300, ORGLA02G0024400, ORGLA02G0025400, ORGLA02G0026000,
ORGLA02G0027300, ORGLA02G0027400, ORGLA02G0028800, ORGLA02G0029600, ORGLA02G0030400, ORGLA02G0031800, ORGLA02G0032300, ORGLA02G0032900, ORGLA02G0034600, ORGLA02G0034900, ORGLA02G0036100, ORGLA02G0038100, ORGLA02G0040700, ORGLA02G0041300, ORGLA02G0041800, ORGLA02G0042300, ORGLA02G0042400, ORGLA02G0042500, ORGLA02G0044000, ORGLA02G0044100, ORGLA02G0045300, ORGLA02G0045600, ORGLA02G0045800, ORGLA02G0046200, ORGLA02G0048300,
ORGLA02G0049300, ORGLA02G0049500, ORGLA02G0049600, ORGLA02G0050200, ORGLA02G0051200, ORGLA02G0051300, ORGLA02G0051500, ORGLA02G0051800, ORGLA02G0052000, ORGLA02G0053200, ORGLA02G0054200, ORGLA02G0054400, ORGLA02G0054500, ORGLA02G0054600, ORGLA02G0054900, ORGLA02G0055400, ORGLA02G0056100, ORGLA02G0056800, ORGLA02G0057500, ORGLA02G0057700, ORGLA02G0058100, ORGLA02G0058500, ORGLA02G0058700, ORGLA02G0059000, ORGLA02G0061100,
ORGLA02G0061400, ORGLA02G0061500, ORGLA02G0061700, ORGLA02G0062400, ORGLA02G0062600, ORGLA02G0063000, ORGLA02G0063700, ORGLA02G0064400, ORGLA02G0064800, ORGLA02G0065000, ORGLA02G0065500, ORGLA02G0065600, ORGLA02G0065800, ORGLA02G0067300, ORGLA02G0068200, ORGLA02G0069000, ORGLA02G0069100, ORGLA02G0069400, ORGLA02G0069900, ORGLA02G0071900, ORGLA02G0072200, ORGLA02G0072600, ORGLA02G0072700, ORGLA02G0073300, ORGLA02G0073400,
ORGLA02G0073500, ORGLA02G0074400, ORGLA02G0074500, ORGLA02G0075300, ORGLA02G0075500, ORGLA02G0075700, ORGLA02G0076000, ORGLA02G0076700, ORGLA02G0076800, ORGLA02G0076900, ORGLA02G0077200, ORGLA02G0077500, ORGLA02G0079800, ORGLA02G0081800, ORGLA02G0081900, ORGLA02G0082700, ORGLA02G0083000, ORGLA02G0084800, ORGLA02G0086300, ORGLA02G0086500, ORGLA02G0086900, ORGLA02G0088400, ORGLA02G0088500, ORGLA02G0089300, ORGLA02G0092300,
ORGLA02G0093500, ORGLA02G0094300, ORGLA02G0094900, ORGLA02G0096100, ORGLA02G0097300, ORGLA02G0097400, ORGLA02G0100300, ORGLA02G0100500, ORGLA02G0101400, ORGLA02G0101800, ORGLA02G0102100, ORGLA02G0102800, ORGLA02G0104200, ORGLA02G0106900, ORGLA02G0107100, ORGLA02G0107800, ORGLA02G0109500, ORGLA02G0110000, ORGLA02G0110300, ORGLA02G0110700, ORGLA02G0112400, ORGLA02G0113500, ORGLA02G0113900, ORGLA02G0115400, ORGLA02G0116000,
ORGLA02G0117400, ORGLA02G0119400, ORGLA02G0120900, ORGLA02G0122600, ORGLA02G0122800, ORGLA02G0125500, ORGLA02G0125600, ORGLA02G0126000, ORGLA02G0127000, ORGLA02G0127200, ORGLA02G0127500, ORGLA02G0127600, ORGLA02G0128400, ORGLA02G0129400, ORGLA02G0129500, ORGLA02G0130300, ORGLA02G0131400, ORGLA02G0132700, ORGLA02G0133300, ORGLA02G0133900, ORGLA02G0134600, ORGLA02G0136200, ORGLA02G0136300, ORGLA02G0138500, ORGLA02G0138600,
ORGLA02G0143500, ORGLA02G0145100, ORGLA02G0145500, ORGLA02G0145900, ORGLA02G0146600, ORGLA02G0148100, ORGLA02G0148900, ORGLA02G0151100, ORGLA02G0151800, ORGLA02G0153600, ORGLA02G0154500, ORGLA02G0155200, ORGLA02G0156400, ORGLA02G0158800, ORGLA02G0159100, ORGLA02G0160500, ORGLA02G0161100, ORGLA02G0161400, ORGLA02G0161500, ORGLA02G0161700, ORGLA02G0162000, ORGLA02G0162600, ORGLA02G0164000, ORGLA02G0165300, ORGLA02G0166800,
ORGLA02G0167800, ORGLA02G0169400, ORGLA02G0169600, ORGLA02G0169700, ORGLA02G0172000, ORGLA02G0172500, ORGLA02G0173200, ORGLA02G0173300, ORGLA02G0173900, ORGLA02G0175600, ORGLA02G0175900, ORGLA02G0176000, ORGLA02G0176200, ORGLA02G0176900, ORGLA02G0177100, ORGLA02G0177300, ORGLA02G0177600, ORGLA02G0178400, ORGLA02G0178600, ORGLA02G0178800, ORGLA02G0178900, ORGLA02G0179700, ORGLA02G0179800, ORGLA02G0179900, ORGLA02G0180100,
ORGLA02G0180300, ORGLA02G0181600, ORGLA02G0182200, ORGLA02G0182400, ORGLA02G0184700, ORGLA02G0184900, ORGLA02G0186300, ORGLA02G0186700, ORGLA02G0186900, ORGLA02G0187100, ORGLA02G0187500, ORGLA02G0188000, ORGLA02G0188300, ORGLA02G0191800, ORGLA02G0192000, ORGLA02G0192700, ORGLA02G0193400, ORGLA02G0193700, ORGLA02G0194000, ORGLA02G0196000, ORGLA02G0197000, ORGLA02G0197600, ORGLA02G0197700, ORGLA02G0198000, ORGLA02G0199300,
ORGLA02G0201900, ORGLA02G0202200, ORGLA02G0203500, ORGLA02G0203800, ORGLA02G0204100, ORGLA02G0205000, ORGLA02G0205100, ORGLA02G0205200, ORGLA02G0205300, ORGLA02G0205400, ORGLA02G0205800, ORGLA02G0206000, ORGLA02G0207600, ORGLA02G0208900, ORGLA02G0209800, ORGLA02G0210900, ORGLA02G0211000, ORGLA02G0211100, ORGLA02G0211200, ORGLA02G0211400, ORGLA02G0212000, ORGLA02G0212200, ORGLA02G0212300, ORGLA02G0212600, ORGLA02G0212800,
ORGLA02G0213400, ORGLA02G0214400, ORGLA02G0215400, ORGLA02G0215600, ORGLA02G0218300, ORGLA02G0218400, ORGLA02G0219600, ORGLA02G0220300, ORGLA02G0220500, ORGLA02G0220600, ORGLA02G0220800, ORGLA02G0221100, ORGLA02G0221300, ORGLA02G0221400, ORGLA02G0222900, ORGLA02G0225100, ORGLA02G0225200, ORGLA02G0225400, ORGLA02G0225800, ORGLA02G0226400, ORGLA02G0226900, ORGLA02G0227000, ORGLA02G0227600, ORGLA02G0227700, ORGLA02G0228000,
ORGLA02G0228200, ORGLA02G0228300, ORGLA02G0228600, ORGLA02G0228800, ORGLA02G0228900, ORGLA02G0229700, ORGLA02G0230500, ORGLA02G0230800, ORGLA02G0230900, ORGLA02G0231600, ORGLA02G0231700, ORGLA02G0231800, ORGLA02G0231900, ORGLA02G0232100, ORGLA02G0232300, ORGLA02G0232500, ORGLA02G0233200, ORGLA02G0233400, ORGLA02G0233500, ORGLA02G0234000, ORGLA02G0234300, ORGLA02G0234600, ORGLA02G0235100, ORGLA02G0235200, ORGLA02G0235500,
ORGLA02G0236100, ORGLA02G0236700, ORGLA02G0237000, ORGLA02G0237100, ORGLA02G0237200, ORGLA02G0237400, ORGLA02G0237500, ORGLA02G0237800, ORGLA02G0238100, ORGLA02G0238300, ORGLA02G0238700, ORGLA02G0238800, ORGLA02G0239200, ORGLA02G0239300, ORGLA02G0240500, ORGLA02G0240700, ORGLA02G0240900, ORGLA02G0241400, ORGLA02G0241500, ORGLA02G0241900, ORGLA02G0243100, ORGLA02G0243300, ORGLA02G0243500, ORGLA02G0243700, ORGLA02G0244300,
ORGLA02G0244500, ORGLA02G0244600, ORGLA02G0244700, ORGLA02G0246000, ORGLA02G0246400, ORGLA02G0247300, ORGLA02G0247500, ORGLA02G0248800, ORGLA02G0248900, ORGLA02G0249200, ORGLA02G0249400, ORGLA02G0250200, ORGLA02G0250500, ORGLA02G0250900, ORGLA02G0251000, ORGLA02G0251400, ORGLA02G0252600, ORGLA02G0252700, ORGLA02G0252800, ORGLA02G0253900, ORGLA02G0254100, ORGLA02G0254200, ORGLA02G0254400, ORGLA02G0255000, ORGLA02G0255300,
ORGLA02G0255600, ORGLA02G0255800, ORGLA02G0256200, ORGLA02G0256300, ORGLA02G0256900, ORGLA02G0257000, ORGLA02G0257800, ORGLA02G0257900, ORGLA02G0258000, ORGLA02G0258200, ORGLA02G0258300, ORGLA02G0258400, ORGLA02G0258500, ORGLA02G0258600, ORGLA02G0258700, ORGLA02G0259300, ORGLA02G0260000, ORGLA02G0261100, ORGLA02G0262500, ORGLA02G0263100, ORGLA02G0263200, ORGLA02G0263600, ORGLA02G0264000, ORGLA02G0264300, ORGLA02G0264400,
ORGLA02G0265400, ORGLA02G0266200, ORGLA02G0266300, ORGLA02G0266600, ORGLA02G0267400, ORGLA02G0268200, ORGLA02G0268700, ORGLA02G0269200, ORGLA02G0269800, ORGLA02G0270100, ORGLA02G0271400, ORGLA02G0271800, ORGLA02G0272100, ORGLA02G0272200, ORGLA02G0272300, ORGLA02G0272700, ORGLA02G0272800, ORGLA02G0273500, ORGLA02G0274000, ORGLA02G0274100, ORGLA02G0274600, ORGLA02G0274900, ORGLA02G0276000, ORGLA02G0277200, ORGLA02G0277400,
ORGLA02G0278400, ORGLA02G0278500, ORGLA02G0279600, ORGLA02G0279800, ORGLA02G0281000, ORGLA02G0281600, ORGLA02G0282000, ORGLA02G0282200, ORGLA02G0283500, ORGLA02G0283700, ORGLA02G0284300, ORGLA02G0284600, ORGLA02G0284700, ORGLA02G0285300, ORGLA02G0285500, ORGLA02G0285600, ORGLA02G0285800, ORGLA02G0286600, ORGLA02G0286800, ORGLA02G0287200, ORGLA02G0287700, ORGLA02G0287800, ORGLA02G0288400, ORGLA02G0288600, ORGLA02G0288800,
ORGLA02G0288900, ORGLA02G0289100, ORGLA02G0289200, ORGLA02G0289300, ORGLA02G0289600, ORGLA02G0289900, ORGLA02G0290200, ORGLA02G0290300, ORGLA02G0291900, ORGLA02G0292400, ORGLA02G0292800, ORGLA02G0292900, ORGLA02G0293800, ORGLA02G0294100, ORGLA02G0294300, ORGLA02G0295000, ORGLA02G0295400, ORGLA02G0296300, ORGLA02G0297800, ORGLA02G0297900, ORGLA02G0298200, ORGLA02G0299000, ORGLA02G0300000, ORGLA02G0301400, ORGLA02G0301600,
ORGLA02G0301800, ORGLA02G0302100, ORGLA02G0302400, ORGLA02G0303400, ORGLA02G0303900, ORGLA02G0304900, ORGLA02G0305300, ORGLA02G0305800, ORGLA02G0306100, ORGLA02G0306200, ORGLA02G0307500, ORGLA02G0308400, ORGLA02G0308700, ORGLA02G0309100, ORGLA02G0309900, ORGLA02G0310000, ORGLA02G0310300, ORGLA02G0311000, ORGLA02G0311100, ORGLA02G0311200, ORGLA02G0311600, ORGLA02G0311700, ORGLA02G0311800, ORGLA02G0311900, ORGLA02G0312100,
ORGLA02G0312300, ORGLA02G0312500, ORGLA02G0312700, ORGLA02G0312900, ORGLA02G0313500, ORGLA02G0313900, ORGLA02G0314200, ORGLA02G0314500, ORGLA02G0314800, ORGLA02G0315500, ORGLA02G0315600, ORGLA02G0315800, ORGLA02G0317300, ORGLA02G0317500, ORGLA02G0317600, ORGLA02G0317700, ORGLA02G0319300, ORGLA02G0319400, ORGLA02G0319900, ORGLA02G0320000, ORGLA02G0320200, ORGLA02G0320600, ORGLA02G0321300, ORGLA02G0321500, ORGLA02G0321600,
ORGLA02G0321800, ORGLA02G0323000, ORGLA02G0323300, ORGLA02G0323400, ORGLA02G0323700, ORGLA02G0323800, ORGLA02G0323900, ORGLA02G0324100, ORGLA02G0324400, ORGLA02G0325700, ORGLA02G0326600, ORGLA02G0327600, ORGLA02G0327800, ORGLA02G0328300, ORGLA02G0328800, ORGLA02G0329100, ORGLA02G0329600, ORGLA02G0329800, ORGLA02G0330400, ORGLA02G0330700, ORGLA02G0331000, ORGLA02G0331200, ORGLA02G0332500, ORGLA02G0332600, ORGLA02G0333800
